Glycerol degradation via glycerol kinase pathway in Phialocephala subalpina

Class: Polyol metabolism. Proteins placed by automatic annotation (unreviewed entries).

Other members. Genes: PAC_06909 (A0A1L7WW80), PAC_17848 (A0A1L7XSI8)
